DIBOA-glucoside biosynthesis

Organism: Aquilegia coerulea
Source: AcoeruleaCyc enzyme list, placed on PMN pathways by enzyme name (computationally predicted pathway/genome database)

Reaction steps:
1. (1S,2R)-1-C-(indol-3-yl)glycerol 3-phosphate => indole + D-glyceraldehyde 3-phosphate (EC 4.1.2.8; RXN0-2381)
   enzyme: indoleglycerol phosphate aldolase, encoded by Aqcoe1G347300, Aqcoe2G357500, Aqcoe2G357400, Aqcoe5G043600, Aqcoe2G357000, Aqcoe2G357600, Aqcoe3G052700
2. indole + dioxygen + a reduced [NADPH-hemoprotein reductase] => indolin-2-one + an oxidized [NADPH-hemoprotein reductase] + H2O (EC 1.14.14.153; RXN-6681)
   no enzyme is linked to this step in the database
3. indolin-2-one + dioxygen + a reduced [NADPH-hemoprotein reductase] => 3-hydroxyindolin-2-one + an oxidized [NADPH-hemoprotein reductase] + H2O (EC 1.14.14.157; RXN-6682)
   no enzyme is linked to this step in the database
4. 3-hydroxyindolin-2-one + dioxygen + a reduced [NADPH-hemoprotein reductase] => HBOA + an oxidized [NADPH-hemoprotein reductase] + H2O (EC 1.14.14.109; RXN-6683)
   no enzyme is linked to this step in the database
5. HBOA + dioxygen + a reduced [NADPH-hemoprotein reductase] => DIBOA + an oxidized [NADPH-hemoprotein reductase] + H2O + H+ (EC 1.14.14.110; RXN-6684)
   no enzyme is linked to this step in the database
6. UDP-α-D-glucose + DIBOA => DIBOA-β-D-glucoside + UDP (EC 2.4.1.202; RXN-7021)
   no enzyme is linked to this step in the database

Genes (7): Aqcoe1G347300, Aqcoe2G357500, Aqcoe2G357400, Aqcoe5G043600, Aqcoe2G357000, Aqcoe2G357600, Aqcoe3G052700

Identifier: PWY-6949
Synonyms: DIBOA biosynthesis; DIBOA-Glc biosynthesis
Pathway class: Phytoalexin Biosynthesis
Linked pathways: DIMBOA-glucoside biosynthesis
Expected taxonomic range: Magnoliopsida
Expected taxonomic range: Magnoliopsida
References: PMID 11556781, 10385992, 12620350, 9235894, 18192444, 19577780, 10804466, 12239364

Summary (from the reference record of this pathway):
General Background Benzoxazinoids were identified in the early 1960s as secondary metabolites of the grasses (including the major agricultural crops maize (Zea mays), wheat (Triticum aestivum), and rye (Secale cereale)) that function as natural pesticides and exhibit allelopathic properties [PMID 10804466]. Benzoxazinoids are synthesized in two subfamilies of the Poaceae and sporadically in single species of the dicots [PMID 19577780]. They play an important role in defense against pests such as insects, pathogenic fungi and bacteria. The most common benzoxazinoids are DIBOA and DIMBOA. Since the aglycone benzoxazinoids are autotoxic, they are stored in glucosylated forms that have reduced chemical reactivity [PMID 10804466]. The glucosides are stored in the vacuoles [PMID 12239364]. This allows the plants to store the toxic compounds in anticipation of pathogen attacks, prompting the suggestion to name these compounds "phytoanticipins". About This Pathway The synthesis of benzoxazinoids starts with the cleavage of indole-3-glycerol phosphate (an intermediate in tryptophan biosynthesis) to form indole. Indole is a volatile compound and can be used, in conjunction with several terpenoids, to form cocktails of volatile products that are used in parasitic defense [PMID 11556781]. However, indole can be directed to the pathway described here, where is it converted into benzoxazinoids by a series of cytochrome P450-dependent monooxygenases. In successive reactions catalyzed by Bx2, Bx3, Bx4 and Bx5 four oxygen atoms are introduced into the indole moiety, producing DIBOA, whichis glucosylated by the enzymes Bx8 and Bx9, forming DIBOA-β-D-glucoside. DIBOA is the main benzoxazinoid in barley. Some plants, like maize, continue by modifying DIBOA-β-D-glucoside into DIMBOA-β-D-glucoside. This is described in pathway DIMBOA-glucoside biosynthesis.
